One subsystem of AGORA2 Actinomyces odontolyticus ATCC 17982, a genome-scale metabolic model of Actinomyces odontolyticus ATCC 17982, version 2.01: 22 reactions and 21 genes.

- Ethanol + NAD+ ⇌ Acetaldehyde + H+ + NADH in the cytosol. alcohol dehydrogenase (ethanol) (EC 1.1.1.1, 1.1.1.71), encoded by 411466.7.peg.1706.
- D-Glycerate 2-phosphate ⇌ H2O + Phosphoenolpyruvate in the cytosol. Enolase (EC 4.2.1.11), encoded by 411466.7.170_3.peg.
- ADP + H+ + Phosphoenolpyruvate → ATP + Pyruvate in the cytosol. Pyruvate Kinase (EC 2.7.1.40), encoded by 411466.7.1236_36.peg.
- L-lactate + NAD+ ⇌ H+ + NADH + Pyruvate in the cytosol. L-Lactate Dehydrogenase (EC 1.1.1.27), encoded by 411466.7.peg.1439.
- ATP + phosphate + Pyruvate → AMP + H+ + Phosphoenolpyruvate + Diphosphate in the cytosol. Pyruvate,phosphate dikinase. (EC 2.7.9.1), encoded by 411466.7.peg.920.
- ATP + D-Glucose 1-phosphate + H+ → ADP alpha-D-glucoside(2-) + Diphosphate in the cytosol. glucose-1-phosphate adenylyltransferase (EC 2.7.7.27), encoded by 411466.7.peg.1287.
- D-glucose + triphosphate(5-) → D-Glucose 6-phosphate + H+ + Diphosphate in the cytosol. Polyphosphate glucokinase (EC 2.7.1.63), encoded by 411466.7.peg.1502 or 411466.7.peg.282.
- D-Glucose 6-phosphate ⇌ beta-D-glucose 6-phosphate in the cytosol. alpha-D-Glucose 6-phosphate ketol-isomerase (EC 5.3.1.9), encoded by 411466.7.peg.211.
- beta-D-glucose 6-phosphate ⇌ D-Fructose 6-phosphate in the cytosol. beta-D-Glucose 6-phosphate ketol-isomerase (EC 5.3.1.9), encoded by 411466.7.peg.211.
- ATP + D-Fructose 6-phosphate → ADP + D-Fructose 1,6-bisphosphate + H+ in the cytosol. Phosphofructokinase (EC 2.7.1.11), encoded by 411466.7.212_24.peg.
- D-Fructose 1,6-bisphosphate ⇌ Dihydroxyacetone phosphate + Glyceraldehyde 3-phosphate in the cytosol. Fructose-Bisphosphate Aldolase (EC 4.1.2.13), encoded by 411466.7.373_5.peg.
- Dihydroxyacetone phosphate ⇌ Glyceraldehyde 3-phosphate in the cytosol. Triose-Phosphate Isomerase (EC 5.3.1.1), encoded by 411466.7.1208_45.peg.
- Glyceraldehyde 3-phosphate + NAD+ + phosphate ⇌ 3-Phospho-D-glyceroyl phosphate + H+ + NADH in the cytosol. Glyceraldehyde-3-Phosphate Dehydrogenase (EC 1.2.1.12, 1.2.1.59), no gene assigned.
- 3-Phospho-D-glycerate + ATP ⇌ 3-Phospho-D-glyceroyl phosphate + ADP in the cytosol. Phosphoglycerate Kinase (EC 2.7.2.3), encoded by 411466.7.1209_30.peg.
- D-Fructose 6-phosphate + Diphosphate → D-Fructose 1,6-bisphosphate + H+ + phosphate in the cytosol. Pyrophosphate--fructose 6-phosphate 1-phosphotransferase, beta subunit (EC 2.7.1.90), encoded by 411466.7.1557_26.peg.
- D-Glucose 6-phosphate ⇌ D-Fructose 6-phosphate in the cytosol. Glucose-6-Phosphate Isomerase (EC 5.3.1.9), encoded by 411466.7.211_27.peg.
- D-Glucose 1-phosphate ⇌ D-Glucose 6-phosphate in the cytosol. Phosphoglucomutase (EC 5.4.2.2, 5.4.2.5, 5.4.2.8), encoded by 411466.7.peg.495.
- ATP + D-glucose → ADP + D-Glucose 6-phosphate + H+ in the cytosol. Hexokinase (D-Glucose:ATP) (EC 2.7.1.1, 2.7.1.2), no gene assigned.
- S-Acetyldihydrolipoamide + CoA ⇌ Acetyl-CoA + dihydrolipoamide in the cytosol. pyruvate dehydrogenase (dihydrolipoamide) reversible (EC 2.3.1.12), encoded by 411466.7.peg.1087.
- dihydrolipoamide + NAD+ → H+ + lipoamide + NADH in the cytosol. pyruvate dehydrogenase (dihydrolipoamide dehydrogenase) (EC 1.8.1.4), encoded by 411466.7.peg.1088 or 411466.7.peg.1124.
- GTP + Oxaloacetate → CO2 + GDP + Phosphoenolpyruvate in the cytosol. Phosphoenolpyruvate Carboxykinase (GTP) (EC 4.1.1.32), encoded by 411466.7.439_21.peg.
- D-Glycerate 2-phosphate ⇌ 3-Phospho-D-glycerate in the cytosol. Phosphoglycerate Mutase (EC 5.4.2.1, 5.4.2.11, 5.4.2.12), encoded by 411466.7.888_33.peg.

Genes: 411466.7.peg.1706, 411466.7.170_3.peg, 411466.7.373_5.peg, 411466.7.peg.211, 411466.7.peg.1287, 411466.7.peg.1502, 411466.7.peg.282, 411466.7.peg.1439, 411466.7.peg.1087, 411466.7.peg.1088, 411466.7.peg.1124, 411466.7.439_21.peg, 411466.7.212_24.peg, 411466.7.1557_26.peg, 411466.7.211_27.peg, 411466.7.1209_30.peg, 411466.7.888_33.peg, 411466.7.peg.495, 411466.7.peg.920, 411466.7.1236_36.peg, 411466.7.1208_45.peg

Subsystem: Glycolysis/gluconeogenesis